Organism: Malonomonas rubra DSM 5091. Proteins placed by automatic annotation (unreviewed entries).

Sub-pathway: iminoaspartate from L-aspartate (oxidase route)
Step 1 of 1: L-aspartate oxidase (EC 1.4.3.16). Genes: SAMN02745165_02638 (A0A1M6K9U3)
  L-aspartate + O2 = iminosuccinate + H2O2 [RHEA:25876]

Sub-pathway: nicotinate D-ribonucleotide from nicotinate
Step 1 of 1: nicotinate phosphoribosyltransferase (EC 6.3.4.21). Genes: pncB (SAMN02745165_01413, A0A1M6G521)
  5-phospho-alpha-D-ribose 1-diphosphate + nicotinate + ATP + H2O = nicotinate beta-D-ribonucleotide + ADP + phosphate + diphosphate [RHEA:36163]

Sub-pathway: quinolinate from iminoaspartate
Step 1 of 1: quinolinate synthase (EC 2.5.1.72). Genes: nadA (SAMN02745165_02131, A0A1M6IJI9)
  iminosuccinate + dihydroxyacetone phosphate = quinolinate + phosphate + 2 H2O + H(+) [RHEA:25888]

Sub-pathway: nicotinate D-ribonucleotide from quinolinate
Step 1 of 1: nicotinate-nucleotide diphosphorylase (carboxylating) (EC 2.4.2.19). Genes: SAMN02745165_03645 (A0A1M6NL92)
  nicotinate beta-D-ribonucleotide + CO2 + diphosphate = quinolinate + 5-phospho-alpha-D-ribose 1-diphosphate + 2 H(+) [RHEA:12733]

Sub-pathway: deamido-NAD(+) from nicotinate D-ribonucleotide
Step 1 of 1: nicotinate-nucleotide adenylyltransferase (EC 2.7.7.18). Genes: nadD (SAMN02745165_01573, A0A1M6GJJ8)
  nicotinate beta-D-ribonucleotide + ATP + H(+) = deamido-NAD(+) + diphosphate [RHEA:22860]

Sub-pathway: NAD(+) from deamido-NAD(+) (L-Gln route)
Step 1 of 1: NAD(+) synthase (glutamine-hydrolyzing) (EC 6.3.5.1). Genes: nadE (SAMN02745165_00966, A0A1M6E714)
  deamido-NAD(+) + L-glutamine + ATP + H2O = L-glutamate + AMP + diphosphate + NAD(+) + H(+) [RHEA:24384]

Pathway: NAD(+) biosynthesis (cofactor biosynthesis) in Malonomonas rubra DSM 5091.
